# Quorum sensing - Priestia koreensis
KEGG pathway pks02024
Organism: Priestia koreensis (Prokaryotes > Bacteria > Bacilli > Priestia)
Derived from the reference map by orthology, which does not show that the pathway is active here.
Class: Cellular Processes > Cellular community - prokaryotes

Quorum sensing (QS) is a regulatory system that allows bacteria to share information about cell density and adjust gene expression accordingly. All QS bacteria produce and release chemical signal molecules called autoinducers (AIs) that increase in concentration as a function of cell density. The most commonly studied AIs belong to one of the following three categories: acylated homoserine lactones, also referred to as AI-1, used by Gram-negative bacteria; peptide signals, used by Gram-positive bacteria; and AI-2, used by both Gram-negative and Gram-positive bacteria. QS can be divided into at least 4 steps: production of AIs by the bacterial cell; release of AIs, either actively or passively, into the surrounding environment; recognition of AIs by specific receptors; and leading to changes in gene regulation once they exceed a threshold concentration. The processes controlled by QS include virulence, competence, conjugation, antibiotic production, motility, sporulation, and biofilm formation.

Interactions and regulation (reference wiring, genes placed by orthology):
IE339_20980 [luxS] is linked to R-THMF (relation type not given).
IE339_22875 [spo0F] activates spo0A by phosphorylation.
IE339_19695 [spo0B] activates spo0A by phosphorylation.

Genes:
IE339_20980: S-ribosylhomocysteine lyase [K07173; EC 4.4.1.21]
hfq (IE339_16625): RNA chaperone Hfq [K03666]
IE339_23815: RNA chaperone Hfq [K03666]
IE339_17900: anthranilate synthase component I [K01657; EC 4.1.3.27]
IE339_04895: amino acid permease [K20265]
IE339_08990: ABC transporter substrate-binding protein [K01999]
IE339_08995: branched-chain amino acid ABC transporter permease [K01997]
IE339_09000: branched-chain amino acid ABC transporter permease [K01998]
IE339_09005: ABC transporter ATP-binding protein [K01995]
IE339_09010: ABC transporter ATP-binding protein [K01996]
IE339_03455: fatty acid--CoA ligase family protein [K01897; EC 6.2.1.3]
IE339_20225: long-chain-fatty-acid--CoA ligase [K01897; EC 6.2.1.3]
ribD (IE339_05250): bifunctional diaminohydroxyphosphoribosylaminopyrimidine deaminase/5-amino-6-(5-phosphoribosylamino)uracil reductase RibD [K11752; EC 3.5.4.26, 1.1.1.193]
IE339_05095: DMT family transporter [K09936]
IE339_13025: DMT family transporter [K09936]
IE339_13030: DMT family transporter [K09936]
IE339_01105: response regulator transcription factor [K14983]
IE339_03825: peptide ABC transporter substrate-binding protein [K15580]
IE339_06015: peptide ABC transporter substrate-binding protein [K15580]
IE339_23820: hypothetical protein [K15580]
IE339_23830: hypothetical protein [K15580]
IE339_03830: ABC transporter permease [K15581]
IE339_12495: ABC transporter permease subunit [K15581]
IE339_03835: ABC transporter permease [K15582]
IE339_03840: ABC transporter ATP-binding protein [K15583]
IE339_03845: ATP-binding cassette domain-containing protein [K10823]
IE339_06020: ABC transporter ATP-binding protein [K10823]
IE339_03085: oligopeptide ABC transporter substrate-binding protein [K02035]
IE339_03810: oligopeptide ABC transporter substrate-binding protein [K02035]
IE339_16365: ABC transporter substrate-binding protein [K02035]
IE339_02635: ABC transporter permease [K02033]
IE339_03075: ABC transporter permease [K02033]
IE339_06035: ABC transporter permease [K02033]
IE339_16370: ABC transporter permease [K02033]
IE339_02640: ABC transporter permease [K02034]
IE339_03080: ABC transporter permease [K02034]
IE339_06030: ABC transporter permease [K02034]
IE339_12490: ABC transporter permease subunit [K02034]
IE339_16375: ABC transporter permease [K02034]
IE339_02620: ABC transporter ATP-binding protein [K02031]
IE339_03065: ABC transporter ATP-binding protein [K02031]
IE339_03800: ABC transporter ATP-binding protein [K02031]
IE339_16380: ABC transporter ATP-binding protein [K02031]
IE339_02625: dipeptide ABC transporter ATP-binding protein [K02032]
IE339_03070: ABC transporter ATP-binding protein [K02032]
IE339_03805: dipeptide ABC transporter ATP-binding protein [K02032]
IE339_06610: ATP-binding cassette domain-containing protein [K02032]
IE339_16385: dipeptide ABC transporter ATP-binding protein [K02032]
yidC (IE339_07055): membrane protein insertase YidC [K03217]
yidC (IE339_15135): membrane protein insertase YidC [K03217]
IE339_04720: competence protein ComK [K02250]
secDF (IE339_19580): protein translocase subunit SecDF [K12257]
secE (IE339_00620): preprotein translocase subunit SecE [K03073]
secG (IE339_21875): preprotein translocase subunit SecG [K03075]
secY (IE339_00795): preprotein translocase subunit SecY [K03076]
yajC (IE339_19605): preprotein translocase subunit YajC [K03210]
secA (IE339_22140): preprotein translocase subunit SecA [K03070; EC 7.4.2.8]
secA2 (IE339_22340): accessory Sec system translocase SecA2 [K03070; EC 7.4.2.8]
ftsY (IE339_17335): signal recognition particle-docking protein FtsY [K03110]
ffh (IE339_17325): signal recognition particle protein [K03106; EC 3.6.5.4]
IE339_22315: response regulator transcription factor [K07692]
IE339_22875: response regulator [K02490]
IE339_19695: Spo0B domain-containing protein [K06375; EC 2.7.-.-]
spo0A (IE339_18560): sporulation transcription factor Spo0A [K07699]
IE339_08315: peptidase M4 family protein [K08777; EC 3.4.24.-]
IE339_23390: S8 family serine peptidase [K20486; EC 3.4.21.-]
